Sulfur metabolism - Solitalea lacus
KEGG pathway slas00920
Organism: Solitalea lacus (Prokaryotes > Bacteria > Bacteroidota > Solitalea)
Genes are placed on KEGG's reference pathway by orthology. The organism may not use every step.
Class: Metabolism > Energy metabolism

Sulfur is an essential element for life and the metabolism of organic sulfur compounds plays an important role in the global sulfur cycle. Sulfur occurs in various oxidation states ranging from +6 in sulfate to -2 in sulfide (H2S). Sulfate reduction can occur in both an energy consuming assimilatory pathway and an energy producing dissimilatory pathway. The assimilatory pathway, which is found in a wide range of organisms, produces reduced sulfur compounds for the biosynthesis of S-containing amino acids and does not lead to direct excretion of sulfide. In the dissimilatory pathway, which is restricted to obligatory anaerobic bacterial and archaeal lineages, sulfate (or sulfur) is the terminal electron acceptor of the respiratory chain producing large quantities of inorganic sulfide. Both pathways start from the activation of sulfate by reaction with ATP to form adenylyl sulfate (APS). In the assimilatory pathway APS is converted to 3'-phosphoadenylyl sulfate (PAPS) and then reduced to sulfite, and sulfite is further reduced to sulfide by the assimilatory sulfite reductase. In the dissimilatory pathway APS is directly reduced to sulfite, and sulfite is further reduced to sulfide by the dissimilatory sulfite reductase. The capacity for oxidation of sulfur is quite widespread among bacteria and archaea, comprising phototrophs and chemolithoautotrophs. The SOX (sulfur-oxidation) system is a well-known sulfur oxidation pathway and is found in both photosynthetic and non-photosynthetic sulfur-oxidizing bacteria. Green sulfur bacteria and purple sulfur bacteria carry out anoxygenic photosynthesis with reduced sulfur compounds such as sulfide and elemental sulfur, as well as thiosulfate (in some species with the SOX system), as the electron donor for photoautotrophic growth. In some chemolithoautotrophic sulfur oxidizers (such as Thiobacillus denitrificans), it has been suggested that dissimilatory sulfur reduction enzymes operate in the reverse direction, forming a sulfur oxidation pathway from sulfite to APS and then to sulfate.

Assimilatory sulfate reduction, sulfate => H2S (module M00176, complete in this genome):
1) Sulfate <=> Adenylyl sulfate. ATP + Sulfate <=> Diphosphate + Adenylyl sulfate (R00529, EC 2.7.7.4). Catalysed by sulfate adenylyltransferase subunit 1: L2B55_12760; sulfate adenylyltransferase subunit 2: cysD (L2B55_12765).
2) Adenylyl sulfate => 3'-Phosphoadenylyl sulfate. ATP + Adenylyl sulfate <=> ADP + 3'-Phosphoadenylyl sulfate (R00509, EC 2.7.1.25). Catalysed by adenylylsulfate kinase: cysC (L2B55_14700).
3) 3'-Phosphoadenylyl sulfate => Sulfite. Thioredoxin + 3'-Phosphoadenylyl sulfate <=> Thioredoxin disulfide + Sulfite + Adenosine 3',5'-bisphosphate (R02021, EC 1.8.4.8). Catalysed by phosphoadenosine phosphosulfate reductase: L2B55_12770.
4) Sulfite <=> Hydrogen sulfide. Hydrogen sulfide + 6 Oxidized ferredoxin + 3 H2O <=> Sulfite + 6 Reduced ferredoxin + 6 H+ (R00859, EC 1.8.7.1). Catalysed by sulfite reductase (ferredoxin): L2B55_12735.

Cysteine biosynthesis, serine => cysteine (module M00021, complete in this genome):
1) L-Serine => O-Acetyl-L-serine. L-Serine + Acetyl-CoA <=> O-Acetyl-L-serine + CoA (R00586, EC 2.3.1.30). Catalysed by serine O-acetyltransferase: L2B55_15505.
2) O-Acetyl-L-serine + Hydrogen sulfide => L-Cysteine. O-Acetyl-L-serine + Hydrogen sulfide <=> L-Cysteine + Acetate (R00897, EC 2.5.1.47). Catalysed by cysteine synthase: L2B55_07290.

Further reactions:
* Thiosulfate => Tetrathionate. 2 Thiosulfate + 2 Ferricytochrome c <=> Tetrathionate + 2 Ferrocytochrome c (R00029, EC 1.8.2.2). Catalysed by thiosulfate dehydrogenase: L2B55_06865.
* 3'-Phosphoadenylyl sulfate => Adenylyl sulfate. 3'-Phosphoadenylyl sulfate + H2O <=> Adenylyl sulfate + Orthophosphate (R00508, EC 3.1.3.7). Catalysed by bifunctional oligoribonuclease and PAP phosphatase NrnA: L2B55_04045.
* O-Succinyl-L-homoserine + Hydrogen sulfide => Succinate + L-Homocysteine. O-Succinyl-L-homoserine + Hydrogen sulfide <=> L-Homocysteine + Succinate (R01288, EC 2.5.1.48, 2.5.1.-). Catalysed by cystathionine gamma-synthase: L2B55_11040; O-succinylhomoserine sulfhydrylase: L2B55_12750.
* Thiosulfate => Sulfite. Thiosulfate + Cyanide ion <=> Sulfite + Thiocyanate (R01931, EC 2.8.1.1). Catalysed by thiosulfate/3-mercaptopyruvate sulfurtransferase: L2B55_15835; thiosulfate sulfurtransferase: L2B55_14235.
* L-Homoserine => O-Succinyl-L-homoserine. Succinyl-CoA + L-Homoserine <=> CoA + O-Succinyl-L-homoserine (R01777, EC 2.3.1.46). Catalysed by homoserine O-acetyltransferase/O-succinyltransferase: metX (L2B55_05895).

Modules complete in this genome:
* Cysteine biosynthesis, serine => cysteine (M00021)
* Assimilatory sulfate reduction, sulfate => H2S (M00176)
